Organism: Rheinheimera nanhaiensis E407-8. Proteins placed by automatic annotation (unreviewed entries).

Sub-pathway: L-kynurenine from L-tryptophan
Step 1 of 2: tryptophan 2,3-dioxygenase (EC 1.13.11.11). Genes: kynA (RNAN_2377, I1DZ97)
  L-tryptophan + O2 = N-formyl-L-kynurenine [RHEA:24536]

Pathway: L-tryptophan degradation via kynurenine pathway (amino-acid degradation) in Rheinheimera nanhaiensis E407-8.
